L-tryptophan biosynthesis in Xenorhabdus koppenhoeferi

Class: Amino-acid biosynthesis. Proteins placed by automatic annotation (unreviewed entries).

Sub-pathway: L-tryptophan from chorismate
Step 1 of 5: anthranilate synthase (EC 4.1.3.27). Genes: SAMN05421784_13316 (A0A1I7JID7)
  chorismate + L-glutamine = anthranilate + pyruvate + L-glutamate + H(+) [RHEA:21732]
Step 2 of 5: anthranilate phosphoribosyltransferase (EC 2.4.2.18). Genes: trpD (SAMN05421784_13314, A0A1I7JI56)
  N-(5-phospho-beta-D-ribosyl)anthranilate + diphosphate = 5-phospho-alpha-D-ribose 1-diphosphate + anthranilate [RHEA:11768]
Step 4 of 5: indole-3-glycerol-phosphate synthase (EC 4.1.1.48); phosphoribosylanthranilate isomerase (EC 5.3.1.24). Genes: trpC (SAMN05421784_13313, A0A1I7JI65)
  1-(2-carboxyphenylamino)-1-deoxy-D-ribulose 5-phosphate + H(+) = (1S,2R)-1-C-(indol-3-yl)glycerol 3-phosphate + CO2 + H2O [RHEA:23476]
  N-(5-phospho-beta-D-ribosyl)anthranilate = 1-(2-carboxyphenylamino)-1-deoxy-D-ribulose 5-phosphate [RHEA:21540]
Step 5 of 5: tryptophan synthase (EC 4.2.1.20). Genes: trpA (SAMN05421784_13311, A0A1I7JI59), trpB (SAMN05421784_13312, A0A1I7JI73)
  (1S,2R)-1-C-(indol-3-yl)glycerol 3-phosphate + L-serine = D-glyceraldehyde 3-phosphate + L-tryptophan + H2O [RHEA:10532]
